Pentose phosphate pathway in Candidatus Woesearchaeota archaeon

Genome GCA_020343615.1 (Other_Archaea); 1 of 8 orthologous groups present.

- TalB, Transaldolase (COG0176; EC 2.2.1.2): JSW73_02645 (UCD04587.1, 180 aa)
  D-sedoheptulose 7-phosphate + D-glyceraldehyde 3-phosphate = D-erythrose 4-phosphate + beta-D-fructose 6-phosphate
Not found in this genome: Zwf (COG0364), Pgl (COG0363), Gnd (COG0362), Rpe (COG0036), RpiA (COG0120), RpiB (COG0698), TktA (COG0021)
